# NAC096 targets

Organism: Arabidopsis thaliana
Source: PlantRegMap

Targets with a motif in open or footprinted chromatin (297):
AT1G10040, AT3G53490, AT5G02385, AT1G77340, TTL3, AT5G53960, AT1G67250, BSK6, CPK5, AT2G18190, AT5G47290, AT2G35900, AT2G38480, AT2G41780, CYP718, AT2G37150, AT1G02040, AT3G62630, AT3G45730, AT1G50890, PKT4, AT4G08730, AOX1A, ANAC087, RCY1,
AT5G24080, AT1G35330, SINAT2, OWL1, RAD9, AT3G26580, AT5G35690, AT2G37800, LAC12, ChiC, CAX7, AT5G10190, AT1G36320, AT3G19240, PRA1.A3, AT2G29360, AT4G24290, AT4G37170, AT2G17660, AT1G34220, AT2G45780, EMB1895, AT1G72820, RCI2A, MPK14,
CYP88A3, AT1G11572, AT1G50100, AT5G48660, AT5G55150, ECT2, AT5G64230, SWI1, SKIP5, AT3G05350, AT2G35470, NFU5, CYP86C3, AT5G44390, AT5G09770, AOX2, AT5G49350, AT5G64220, AT2G39170, OTP86, AT3G10320, AT1G17510, LOX6, WRKY51, MIR156h,
WIH3, AT4G38710, AT4G09970, AT1G60995, AT4G24910, CSLB01, U1A, AT2G37050, CRK5, SAMDC, CLUB, AT1G32920, Hsp70-2, TGA1, AT4G36970, AT5G52490, CYS1, CYP76G1, AT3G17626, AT1G77350, YUC8, AT5G67200, CEN2, AT5G53451, AT2G44930,
CRY2, AT1G04990, AT4G10430, AT1G28260, NDA1, AT3G63290, AT1G03440, MGE1, PAF1, AT4G33170, AT1G26410, AT1G64910, AT1G77730, AT3G03060, PP2-B11, SAC52, MSR2, AT3G50690, AT2G47740, AT1G05700, MIR391, AT3G15040, SNF7.1, AT5G42290, AT5G22390,
RCD1, AT2G18670, AT1G23710, AT4G26288, AT1G73340, AT3G02468, AAP3, CDPK6, iPGAM1, AT4G08740, AT3G63360, AT5G22730, ZR3, AT3G21790, AT3G21781, AT1G20210, AT5G06890, AT2G17670, ORA47, PHB5, AT5G14730, ORP2A, AT2G39630, SPPL5, AT3G10680,
AT5G26731, AT4G36660, RLP36, ABCG28, AT2G33170, PDLP1, TET2, AT5G51530, NPR3, AT3G59840, AT2G23270, AT1G14315, AT4G20860, AT1G50930, NAP7, AT5G60750, DFO, AT2G30840, PLAT1, AT5G14495, CDL1, WRKY18, AT2G18193, AT1G02330, AT5G41780,
AT5G06520, AT1G07560, AT5G20310, AT3G51190, AT3G56360, SPPL2, AT5G13140, REV3, AT1G24030, AT1G75870, AT1G64618, AT1G09920, AT1G29100, AT3G24570, GDU1, AT1G19690, GA3OX1, AT4G01180, AT5G21080, AT2G34380, AT4G08360, GAD5, AT5G47300, ATLIG4, AT2G46995,
AT1G30475, AT1G76360, AT1G53370, AT5G01030, AT5G06970, AT1G17310, GDC1, AT2G31710, WRKY23, AT3G53611, AT1G10050, PHOS32, UMAMIT37, PAE1, CXIP1, AT1G69325, AT3G02630, AT3G60410, AO1, AT4G34360, AT3G25573, AT5G22660, AT3G54130, AT1G31670, FMO GS-OX4,
CYP81D8, AT1G52330, AT5G38610, AT3G01830, PHYB, ATL8, ABCB4, AT1G62820, AT3G05193, AT2G24370, LCBK1, AT3G26010, AT4G04190, MS3, AT3G24580, AT2G36540, DRT111, AT4G00467, AT5G23340, PTAC16, NAC050, AT2G35480, TOC33, NAC102, AT1G06640,
AT4G36680, AT1G75280, NAT7, AT2G38790, AT1G17430, AT3G53970, EMB2719, AT1G79910, WRKY11, AT1G65160, Toc90, AT3G46600, AT1G01453, AT4G25090, AT5G42090, AT2G37160, AT1G07070, AT1G07120, EP1, AT2G31410, CRK18, AT1G33420, OBP2, AT3G52350, AT5G15390,
AT3G58020, AT2G33855, AT4G28460, AT1G24440, CLE9, AT4G27980, AT3G26720, C2, ABCA3, AT1G53366, AT4G36032, AT3G46450, AT5G40690, MOL1, AT3G07760, AT2G39650, WRKY33, AT1G69630, AT1G65150, AT2G32600, AT3G02590, AT3G01820

Transcription factor gene: AT5G46590
